Hydrogen sulfide biosynthesis in Hyphomonas hirschiana VP5

Class: Sulfur metabolism. Proteins placed by automatic annotation (unreviewed entries).

Sub-pathway: sulfite from sulfate
Step 1 of 3: sulfate adenylyltransferase (EC 2.7.7.4). Genes: cysD (HHI_01350, A0A059FZV3)
  sulfate + ATP + H(+) = adenosine 5'-phosphosulfate + diphosphate [RHEA:18133]
Step 1 of 3: sulfate adenylyltransferase (EC 2.7.7.4); adenylyl-sulfate kinase (EC 2.7.1.25). Genes: cysC (HHI_01355, A0A059G0T4)
  sulfate + ATP + H(+) = adenosine 5'-phosphosulfate + diphosphate [RHEA:18133]
  adenosine 5'-phosphosulfate + ATP = 3'-phosphoadenylyl sulfate + ADP + H(+) [RHEA:24152]
